Protoheme biosynthesis in Arthrobacter pigmenti

Class: Porphyrin-containing compound metabolism. Proteins placed by automatic annotation (unreviewed entries).

Member: coproporphyrinogen III oxidase (coproporphyrin-forming) (EC 1.3.3.15). Genes: BJ994_002067 (A0A846RXQ4)
  coproporphyrinogen III + 3 O2 = coproporphyrin III + 3 H2O2 [RHEA:43436]
Member: coproporphyrin ferrochelatase (EC 4.99.1.9). Genes: cpfC (BJ994_002065, A0A846RPI1)
  Fe-coproporphyrin III + 2 H(+) = coproporphyrin III + Fe(2+) [RHEA:49572]
